A KEGG organism pathway
Organism: Fischerella sp. NIES-3754 (Prokaryotes > Bacteria > Cyanobacteriota > Fischerella)
Derived from the reference map by orthology, which does not show that the pathway is active here.

[Reaction sequence 1]
Step 1: Sulfate <=> Adenylyl sulfate. ATP + Sulfate <=> Diphosphate + Adenylyl sulfate (R00529, EC 2.7.7.4). Catalysed by sulfate adenylyltransferase: FIS3754_42760.
Step 2: Adenylyl sulfate => 3'-Phosphoadenylyl sulfate. ATP + Adenylyl sulfate <=> ADP + 3'-Phosphoadenylyl sulfate (R00509, EC 2.7.1.25). Catalysed by adenylylsulfate kinase: FIS3754_16080, FIS3754_22140, FIS3754_22150.
Step 3: 3'-Phosphoadenylyl sulfate => Sulfite. Thioredoxin + 3'-Phosphoadenylyl sulfate <=> Thioredoxin disulfide + Sulfite + Adenosine 3',5'-bisphosphate (R02021, EC 1.8.4.8). Catalysed by phosphoadenosine phosphosulfate reductase: FIS3754_27160.
Step 4: Sulfite <=> Hydrogen sulfide. Hydrogen sulfide + 6 Oxidized ferredoxin + 3 H2O <=> Sulfite + 6 Reduced ferredoxin + 6 H+ (R00859, EC 1.8.7.1). Catalysed by sulfite reductase (ferredoxin): FIS3754_42280.

[Reaction sequence 2]
Step 1: L-Serine => O-Acetyl-L-serine. L-Serine + Acetyl-CoA <=> O-Acetyl-L-serine + CoA (R00586, EC 2.3.1.30). Catalysed by serine O-acetyltransferase: FIS3754_27790, FIS3754_34920, FIS3754_39890.
Step 2: O-Acetyl-L-serine + Hydrogen sulfide => L-Cysteine. O-Acetyl-L-serine + Hydrogen sulfide <=> L-Cysteine + Acetate (R00897, EC 2.5.1.47). Catalysed by cysteine synthase: FIS3754_05240, FIS3754_26230, FIS3754_46260.

[Further reactions]
- Sulfate <=> Adenylyl sulfate. ADP + Sulfate <=> Orthophosphate + Adenylyl sulfate (R00530, EC 2.7.7.5). Catalysed by sulfate adenylyltransferase (ADP) / ATP adenylyltransferase: FIS3754_13200.
- 3'-Phosphoadenylyl sulfate => Adenylyl sulfate. 3'-Phosphoadenylyl sulfate + H2O <=> Adenylyl sulfate + Orthophosphate (R00508, EC 3.1.3.7). Catalysed by 3'(2'), 5'-bisphosphate nucleotidase: FIS3754_24280.
- Hydrogen sulfide => Polysulfide. n Hydrogen sulfide + n Quinone <=> Polysulfide + n Hydroquinone (R10152, EC 1.8.5.4). Catalysed by sulfide:quinone oxidoreductase: FIS3754_46910.
- Thiosulfate => Sulfite. Thiosulfate + Cyanide ion <=> Sulfite + Thiocyanate (R01931, EC 2.8.1.1). Catalysed by thiosulfate/3-mercaptopyruvate sulfurtransferase: FIS3754_21110.

[Other genes on the map]
- FIS3754_22520: sulfate-binding protein SbpA [K23163]
- FIS3754_22510: Sulfate ABC transporter, permease protein CysT [K02046]
- FIS3754_22500: sulfate ABC transporter inner membrane subunit [K02047]
- FIS3754_13420: sulfate ABC transporter, ATPase subunit [K02045; EC 7.3.2.3]

This pathway is Sulfur metabolism - Fischerella sp. NIES-3754.
KEGG pathway fis00920
Class: Metabolism > Energy metabolism

[Modules complete in this genome]
- Cysteine biosynthesis, serine => cysteine (M00021)
- Assimilatory sulfate reduction, sulfate => H2S (M00176)
